Bostr.13129s0288 targets
Boechera stricta, PlantRegMap

Method: promoter scan with the factor's binding motif, no further support

Genes with the motif in their promoter (307):
Bostr.0124s0107, Bostr.0124s0180, Bostr.0556s0081, Bostr.0556s0189, Bostr.0556s0299, Bostr.0556s0300, Bostr.0556s0577, Bostr.0556s0585, Bostr.0556s0605, Bostr.0556s0607, Bostr.0556s0740, Bostr.0568s0108, Bostr.0568s0133, Bostr.0568s0152, Bostr.0568s0212, Bostr.0568s0279, Bostr.0568s0302, Bostr.0568s0314, Bostr.0568s0343, Bostr.0568s0386, Bostr.0568s0387, Bostr.0568s0429, Bostr.0568s0431, Bostr.0568s0478, Bostr.0568s0491,
Bostr.0568s0567, Bostr.0597s0132, Bostr.0697s0059, Bostr.0697s0063, Bostr.0697s0085, Bostr.10058s0027, Bostr.10199s0005, Bostr.10199s0015, Bostr.10199s0028, Bostr.10199s0047, Bostr.10273s0089, Bostr.11585s0001, Bostr.11793s0041, Bostr.12659s0013, Bostr.12659s0078, Bostr.12659s0079, Bostr.12659s0082, Bostr.12659s0088, Bostr.12659s0145, Bostr.12659s0159, Bostr.12659s0212, Bostr.12659s0349, Bostr.12659s0385, Bostr.12659s0418, Bostr.12659s0419,
Bostr.12938s0001, Bostr.13129s0040, Bostr.13129s0175, Bostr.13129s0297, Bostr.13129s0432, Bostr.13129s0474, Bostr.13129s0491, Bostr.13158s0050, Bostr.13158s0063, Bostr.13158s0304, Bostr.13158s0336, Bostr.13671s0137, Bostr.13671s0156, Bostr.13671s0455, Bostr.14419s0012, Bostr.14419s0016, Bostr.1460s0103, Bostr.14612s0001, Bostr.15654s0036, Bostr.15654s0059, Bostr.15654s0060, Bostr.15654s0075, Bostr.15697s0053, Bostr.15697s0188, Bostr.15697s0288,
Bostr.15697s0330, Bostr.15774s0141, Bostr.15774s0161, Bostr.15774s0167, Bostr.15774s0186, Bostr.15860s0007, Bostr.17775s0004, Bostr.18351s0109, Bostr.18351s0302, Bostr.18351s0391, Bostr.18351s0392, Bostr.18351s0434, Bostr.18473s0342, Bostr.19424s0100, Bostr.19424s0107, Bostr.19424s0176, Bostr.19424s0230, Bostr.19424s0250, Bostr.19424s0397, Bostr.19424s1150, Bostr.19427s0004, Bostr.19427s0025, Bostr.19983s0001, Bostr.20055s0007, Bostr.20129s0100,
Bostr.20129s0263, Bostr.20129s0269, Bostr.20129s0276, Bostr.20129s0286, Bostr.20129s0396, Bostr.20129s0409, Bostr.20129s0411, Bostr.20129s0452, Bostr.20505s0090, Bostr.20505s0099, Bostr.20505s0117, Bostr.20903s0007, Bostr.20903s0181, Bostr.2128s0046, Bostr.2128s0073, Bostr.2128s0109, Bostr.2128s0123, Bostr.21554s0014, Bostr.2199s0001, Bostr.2199s0004, Bostr.22157s0054, Bostr.22252s0011, Bostr.22252s0105, Bostr.22252s0118, Bostr.22252s0211,
Bostr.22252s0231, Bostr.22252s0281, Bostr.22252s0323, Bostr.22252s0324, Bostr.23794s0217, Bostr.23794s0230, Bostr.23794s0238, Bostr.23794s0299, Bostr.23794s0319, Bostr.23794s0332, Bostr.23794s0333, Bostr.23794s0364, Bostr.23794s0385, Bostr.23794s0477, Bostr.23794s0632, Bostr.23794s0653, Bostr.23794s0690, Bostr.23794s0807, Bostr.2392s0054, Bostr.24399s0002, Bostr.24513s0038, Bostr.24513s0058, Bostr.24513s0191, Bostr.24513s0213, Bostr.25219s0025,
Bostr.25219s0320, Bostr.25219s0394, Bostr.25219s0395, Bostr.25219s0435, Bostr.25219s0483, Bostr.25463s0166, Bostr.25463s0344, Bostr.25463s0411, Bostr.25542s0026, Bostr.2570s0167, Bostr.2570s0220, Bostr.2570s0225, Bostr.25993s0016, Bostr.25993s0040, Bostr.25993s0053, Bostr.25993s0135, Bostr.25993s0269, Bostr.25993s0295, Bostr.25993s0370, Bostr.25993s0560, Bostr.25993s0561, Bostr.25993s0590, Bostr.25993s0605, Bostr.25993s0607, Bostr.26326s0110,
Bostr.26527s0113, Bostr.26527s0126, Bostr.26527s0254, Bostr.26527s0323, Bostr.26527s0324, Bostr.26527s0343, Bostr.26527s0424, Bostr.26675s0002, Bostr.26675s0084, Bostr.26675s0202, Bostr.26675s0241, Bostr.26675s0242, Bostr.26675s0249, Bostr.26675s0388, Bostr.26675s0397, Bostr.26833s0083, Bostr.26833s0237, Bostr.26833s0238, Bostr.26833s0368, Bostr.26833s0385, Bostr.26833s0757, Bostr.26833s0818, Bostr.26833s0892, Bostr.26959s0081, Bostr.26959s0104,
Bostr.26959s0341, Bostr.26959s0364, Bostr.27895s0008, Bostr.27895s0098, Bostr.27895s0158, Bostr.27895s0171, Bostr.27895s0172, Bostr.27991s0058, Bostr.27991s0075, Bostr.27991s0078, Bostr.27991s0194, Bostr.27991s0209, Bostr.27991s0210, Bostr.27991s0222, Bostr.28625s0011, Bostr.28625s0086, Bostr.28625s0106, Bostr.28625s0222, Bostr.28625s0238, Bostr.28625s0242, Bostr.28794s0029, Bostr.2902s0227, Bostr.29044s0045, Bostr.29246s0043, Bostr.29268s0011,
Bostr.29505s0029, Bostr.29827s0265, Bostr.29827s0286, Bostr.2983s0081, Bostr.2983s0140, Bostr.2983s0166, Bostr.2983s0168, Bostr.2983s0215, Bostr.29863s0003, Bostr.30057s0029, Bostr.30057s0073, Bostr.30275s0099, Bostr.30275s0379, Bostr.3053s0005, Bostr.3148s0061, Bostr.3148s0260, Bostr.3148s0274, Bostr.3288s0062, Bostr.3288s0133, Bostr.3359s0128, Bostr.3640s0027, Bostr.3640s0101, Bostr.3640s0114, Bostr.3640s0136, Bostr.3877s0002,
Bostr.4824s0017, Bostr.4824s0038, Bostr.5022s0065, Bostr.5022s0099, Bostr.5325s0007, Bostr.6128s0005, Bostr.6251s0050, Bostr.6251s0158, Bostr.6758s0072, Bostr.6773s0006, Bostr.6864s0008, Bostr.6864s0026, Bostr.6864s0044, Bostr.6864s0160, Bostr.6864s0172, Bostr.6864s0212, Bostr.6864s0267, Bostr.6864s0275, Bostr.7128s0019, Bostr.7128s0165, Bostr.7128s0175, Bostr.7128s0177, Bostr.7128s0214, Bostr.7128s0291, Bostr.7128s0292,
Bostr.7128s0313, Bostr.7128s0365, Bostr.7128s0414, Bostr.7128s0444, Bostr.7128s0446, Bostr.7128s0632, Bostr.7128s0704, Bostr.7200s0023, Bostr.7200s0033, Bostr.7305s0050, Bostr.7867s0148, Bostr.7867s0216, Bostr.7867s0321, Bostr.7867s0324, Bostr.7867s0465, Bostr.7867s0856, Bostr.7867s0934, Bostr.7867s0944, Bostr.7867s1026, Bostr.7867s1037, Bostr.7867s1164, Bostr.7867s1165, Bostr.7867s1528, Bostr.7867s1536, Bostr.7903s0145,
Bostr.8111s0006, Bostr.8169s0003, Bostr.8819s0064, Bostr.8819s0161, Bostr.8819s0187, Bostr.9345s0060, Bostr.9741s0014
